N-Glycan antennae elongation

Organism: Sus scrofa
Source: Reactome R-SSC-975577

Inferred computationally, by protein orthology, from the curated human pathway; names of forms and residue numbers follow that pathway's proteins.

Parent pathway: N-glycan antennae elongation in the medial/trans-Golgi

References, PMID: 20816477, 16807922

Steps (the source gives no order):

1. ST6GAL1 transfers Neu5Ac to terminal Gal of N-glycans
Equation: Neu5Ac + NGP → Glycoprotein-Neu5Ac
Compartment: Golgi lumen
Enzyme or catalyst: ST6GAL1 [Golgi membrane], beta-galactoside alpha-2,6-sialyltransferase activity (EC 2.4.3.1)
Where:
  Neu5Ac = N-acetylneuraminic acid
  NGP = N-glycan
References, PMID: 12765789, 9054414, 12603328, 11421344, 10766765, 11425186, 11530204, 12097641

2. Addition of GlcNAc to position 4 by N-acetylglucosaminyltransferase (GnT)-IV
Equation: UDP-GlcNAc + NGP → Glycoprotein with GlcNAc in position 4
Compartment: Golgi lumen
Enzyme or catalyst: MGAT4s [Golgi membrane], alpha-1,3-mannosylglycoprotein 4-beta-N-acetylglucosaminyltransferase activity (EC 2.4.1.145)
Where:
  UDP-GlcNAc = UDP-N-acetyl-alpha-D-glucosamine(2-)
  MGAT4s = any of MGAT4A(1-535), MGAT4B, Homologues of MGAT4C
  Homologues of MGAT4C = any of MGAT4C
References, PMID: 17488527, 10570912, 17006639, 16434023

3. Addition of galactose by beta 4-galactosyltransferases
Equation: NGP + UDP-Gal → Glycoprotein with galactose
Compartment: Golgi lumen
Enzyme or catalyst: B4GALT1-6 homodimers [Golgi membrane], beta-N-acetylglucosaminylglycopeptide beta-1,4-galactosyltransferase activity (EC 2.4.1.38)
Where:
  UDP-Gal = UDP-alpha-D-galactose(2-)
  B4GALT1-6 homodimers = any of B4GALT1 homodimer, B4GALT2 homodimer, B4GALT3 homodimer, B4GALT4 homodimer, B4GALT5:Mn2+, B4GALT6:Mn2+
  B4GALT1 homodimer = complex of 2 B4GALT1:Mn2+
  B4GALT1:Mn2+ = complex of Mn2+, B4GALT1
  B4GALT2 homodimer = complex of 2 B4GALT2
  B4GALT3 homodimer = complex of 2 B4GALT3
  B4GALT4 homodimer = complex of 2 B4GALT4
  B4GALT5:Mn2+ = complex of B4GALT5, Mn2+
  B4GALT6:Mn2+ = complex of B4GALT6, Mn2+
References, PMID: 11588157, 17021253, 9597550, 15939404, 1714903, 11901181

4. ST3GAL4 transfers Neu5Ac to terminal Gal of N-glycans
Equation: Neu5Ac + NGP → Glycoprotein-Neu5Ac
Compartment: Golgi lumen
Enzyme or catalyst: ST3GAL4 [Golgi membrane], beta-galactoside (CMP) alpha-2,3-sialyltransferase activity (EC 2.4.3.4)
References, PMID: 12765789, 9054414, 12603328, 11421344, 10766765, 11425186, 11530204, 12097641

5. Addition of GlcNAc to position 5 by MGAT5
Equation: UDP-GlcNAc + NGP → Glycoprotein with GlcNAc in position 5
Compartment: Golgi lumen
Enzyme or catalyst: MGAT5 [Golgi membrane], alpha-1,6-mannosylglycoprotein 6-beta-N-acetylglucosaminyltransferase activity (EC 2.4.1.155)
References, PMID: 10700233, 16924681, 19403558, 10395745, 20117844, 18931531

6. ST8SIA2,3,6 transfer Neu5Ac to terminal Gal of N-glycans
Equation: Neu5Ac + NGP → Glycoprotein-Neu5Ac
Compartment: Golgi lumen
Enzyme or catalyst: ST8SIA2,3,6 [Golgi membrane], alpha-N-acetylneuraminate alpha-2,8-sialyltransferase activity (EC 2.4.3.8)
Where:
  ST8SIA2,3,6 = any of ST8SIA2, ST8SIA6, ST8SIA3
References, PMID: 12765789, 9054414, 12603328, 11421344, 10766765, 11425186, 11530204, 12097641

Participating genes (15): B4GALT1, B4GALT2, B4GALT3, B4GALT4, B4GALT5, B4GALT6, MGAT4A, MGAT4B, MGAT4C, MGAT5, ST3GAL4, ST6GAL1, ST8SIA2, ST8SIA3, ST8SIA6